DTDP-L-rhamnose biosynthesis in Ornithinimicrobium cerasi

Class: Carbohydrate biosynthesis. Proteins placed by automatic annotation (unreviewed entries).

Other members. Genes: SAMN05421879_101686 (A0A285VG65)
